Organism: Sphaerulina musiva SO2202. Proteins placed by automatic annotation (unreviewed entries).

Other members. Genes: SEPMUDRAFT_166850 (M3ASA3)

Pathway: protein lipoylation via exogenous pathway (protein modification) in Sphaerulina musiva SO2202.
